A KEGG organism pathway
Organism: Thermodesulfovibrio autotrophicus (Prokaryotes > Bacteria > Nitrospirota > Thermodesulfovibrio)
Genes are placed on KEGG's reference pathway by orthology. The organism may not use every step.

Reaction sequence 1
1) GTP => Formamidopyrimidine nucleoside triphosphate. GTP + H2O <=> Formamidopyrimidine nucleoside triphosphate (R00428, EC 3.5.4.16). Catalysed by GTP cyclohydrolase IA: folE (V4D30_00205).
2) Formamidopyrimidine nucleoside triphosphate => 2,5-Diaminopyrimidine nucleoside triphosphate. Formamidopyrimidine nucleoside triphosphate + H2O <=> 2,5-Diaminopyrimidine nucleoside triphosphate + Formate (R05046, EC 3.5.4.16). Catalysed by GTP cyclohydrolase IA: folE.
3) 2,5-Diaminopyrimidine nucleoside triphosphate <=> 2,5-Diamino-6-(5'-triphosphoryl-3',4'-trihydroxy-2'-oxopentyl)-amino-4-oxopyrimidine (R05048, EC 3.5.4.16). Catalysed by GTP cyclohydrolase IA: folE.
4) 2,5-Diamino-6-(5'-triphosphoryl-3',4'-trihydroxy-2'-oxopentyl)-amino-4-oxopyrimidine => 7,8-Dihydroneopterin 3'-triphosphate. 7,8-Dihydroneopterin 3'-triphosphate + H2O <=> 2,5-Diamino-6-(5'-triphosphoryl-3',4'-trihydroxy-2'-oxopentyl)-amino-4-oxopyrimidine (R04639, EC 3.5.4.16). Catalysed by GTP cyclohydrolase IA: folE.
5) 7,8-Dihydroneopterin 3'-triphosphate => 6-Carboxy-5,6,7,8-tetrahydropterin. 7,8-Dihydroneopterin 3'-triphosphate + H2O <=> 6-Carboxy-5,6,7,8-tetrahydropterin + Acetaldehyde + Triphosphate (R09959, EC 4.1.2.50). Catalysed by 6-pyruvoyltetrahydropterin/6-carboxytetrahydropterin synthase: queD (V4D30_05800).
6) 6-Carboxy-5,6,7,8-tetrahydropterin => 7-Carboxy-7-carbaguanine. 6-Carboxy-5,6,7,8-tetrahydropterin <=> 7-Carboxy-7-carbaguanine + Ammonia (R10002, EC 4.3.99.3). Catalysed by 7-carboxy-7-deazaguanine synthase: V4D30_05040.
7) 7-Carboxy-7-carbaguanine => 7-Cyano-7-carbaguanine. 2 ATP + Ammonia + 7-Carboxy-7-carbaguanine <=> 2 AMP + 2 Diphosphate + 7-Cyano-7-carbaguanine (R09978, EC 6.3.4.20). Catalysed by 7-cyano-7-deazaguanine synthase: queC (V4D30_06995).
8) 7-Cyano-7-carbaguanine => 7-Aminomethyl-7-carbaguanine. 7-Aminomethyl-7-carbaguanine + 2 NADP+ <=> 7-Cyano-7-carbaguanine + 2 NADPH + 2 H+ (R07605, EC 1.7.1.13). Catalysed by 7-cyano-7-deazaguanine reductase: queF (V4D30_01715).

Further reactions
6-(Hydroxymethyl)-7,8-dihydropterin => 6-Hydroxymethyl-7,8-dihydropterin diphosphate. ATP + 6-(Hydroxymethyl)-7,8-dihydropterin <=> AMP + 6-Hydroxymethyl-7,8-dihydropterin diphosphate (R03503, EC 2.7.6.3). Catalysed by 2-amino-4-hydroxy-6-hydroxymethyldihydropteridine diphosphokinase: folK (V4D30_03250).
6-(Hydroxymethyl)-7,8-dihydropterin => Dihydropteroate. 6-(Hydroxymethyl)-7,8-dihydropterin + 4-Aminobenzoate <=> Dihydropteroate + H2O (R03066, EC 2.5.1.15). Catalysed by dihydropteroate synthase: folP (V4D30_03700).
6-Hydroxymethyl-7,8-dihydropterin diphosphate => Dihydropteroate. 6-Hydroxymethyl-7,8-dihydropterin diphosphate + 4-Aminobenzoate <=> Diphosphate + Dihydropteroate (R03067, EC 2.5.1.15). Catalysed by dihydropteroate synthase: folP.
Dihydropteroate => Dihydrofolate. ATP + Dihydropteroate + L-Glutamate <=> ADP + Orthophosphate + Dihydrofolate (R02237, EC 6.3.2.12, 6.3.2.17). Catalysed by dihydrofolate synthase / folylpolyglutamate synthase: V4D30_09785.
GTP => 2,5-Diamino-6-(5-phospho-D-ribosylamino)pyrimidin-4(3H)-one. GTP + 4 H2O <=> Formate + 2,5-Diamino-6-(5-phospho-D-ribosylamino)pyrimidin-4(3H)-one + 2 Orthophosphate (R00425, EC 3.5.4.25). Catalysed by 3,4-dihydroxy 2-butanone 4-phosphate synthase / GTP cyclohydrolase II: V4D30_06725.
7,8-Dihydroneopterin 3'-triphosphate => 6-Pyruvoyltetrahydropterin. 7,8-Dihydroneopterin 3'-triphosphate <=> 6-Pyruvoyltetrahydropterin + Triphosphate (R04286, EC 4.2.3.12). Catalysed by 6-pyruvoyltetrahydropterin/6-carboxytetrahydropterin synthase: queD.
GTP => (8S)-3',8-Cyclo-7,8-dihydroguanosine 5'-triphosphate. GTP + S-Adenosyl-L-methionine + Reduced acceptor <=> (8S)-3',8-Cyclo-7,8-dihydroguanosine 5'-triphosphate + 5'-Deoxyadenosine + L-Methionine + Acceptor (R09394, EC 4.1.99.22). Catalysed by GTP 3',8-cyclase: moaA (V4D30_08135).
(8S)-3',8-Cyclo-7,8-dihydroguanosine 5'-triphosphate => Precursor Z. (8S)-3',8-Cyclo-7,8-dihydroguanosine 5'-triphosphate + H2O <=> Precursor Z + Diphosphate (R11372, EC 4.6.1.17). Catalysed by cyclic pyranopterin monophosphate synthase: moaC (V4D30_01460).
Adenylated molybdopterin => Molybdoenzyme molybdenum cofactor. Adenylated molybdopterin + Molybdate <=> Molybdoenzyme molybdenum cofactor + AMP + H2O (R09735, EC 2.10.1.1). Catalysed by molybdopterin molybdotransferase: V4D30_00425, glp (V4D30_06485).
4-(beta-D-Ribofuranosyl)aniline 5'-phosphate + 6-Hydroxymethyl-7,8-dihydropterin diphosphate => N-[(7,8-Dihydropterin-6-yl)methyl]-4-(beta-D-ribofuranosyl)aniline 5'-phosphate. 6-Hydroxymethyl-7,8-dihydropterin diphosphate + 4-(beta-D-Ribofuranosyl)aniline 5'-phosphate <=> N-[(7,8-Dihydropterin-6-yl)methyl]-4-(beta-D-ribofuranosyl)aniline 5'-phosphate + Diphosphate (R10339, EC 2.5.1.105). Catalysed by 7,8-dihydropterin-6-yl-methyl-4-(beta-D-ribofuranosyl)aminobenzene 5'-phosphate synthase: V4D30_06015.
Tetrahydrofolate <=> THF-L-glutamate. ATP + Tetrahydrofolate + L-Glutamate <=> ADP + Orthophosphate + THF-L-glutamate (R00942, EC 6.3.2.17). Catalysed by dihydrofolate synthase / folylpolyglutamate synthase: V4D30_09785.
Chorismate => 4-Amino-4-deoxychorismate. Chorismate + L-Glutamine <=> 4-Amino-4-deoxychorismate + L-Glutamate (R01716, EC 2.6.1.85). Catalysed by para-aminobenzoate synthetase component I: V4D30_07650.
4-Amino-4-deoxychorismate => 4-Aminobenzoate. 4-Amino-4-deoxychorismate <=> 4-Aminobenzoate + Pyruvate (R05553, EC 4.1.3.38). Catalysed by 4-amino-4-deoxychorismate lyase: V4D30_07655.
THF-polyglutamate <=> THF-polyglutamate. ATP + THF-polyglutamate(n) + L-Glutamate <=> ADP + Orthophosphate + THF-polyglutamate(n+1) (R04241, EC 6.3.2.17). Catalysed by dihydrofolate synthase / folylpolyglutamate synthase: V4D30_09785.

This pathway is Folate biosynthesis - Thermodesulfovibrio autotrophicus.
KEGG pathway taut00790
Class: Metabolism > Metabolism of cofactors and vitamins

Modules complete in this genome
PreQ1 biosynthesis, GTP => 7-Aminomethyl-7-deazaguanine (M00988)
